Organism: Aphanothece hegewaldii CCALA 016. Proteins placed by automatic annotation (unreviewed entries).

Sub-pathway: spermidine from putrescine
Step 1 of 1: spermidine synthase (EC 2.5.1.16); thermospermine synthase (EC 2.5.1.79). Genes: speE (C7H19_04065, A0A2T1M1W2)
  S-adenosyl 3-(methylsulfanyl)propylamine + putrescine = S-methyl-5'-thioadenosine + spermidine + H(+) [RHEA:12721]
  S-adenosyl 3-(methylsulfanyl)propylamine + spermidine = thermospermine + S-methyl-5'-thioadenosine + H(+) [RHEA:30515]

Pathway: spermidine biosynthesis (amine and polyamine biosynthesis) in Aphanothece hegewaldii CCALA 016.
